Organism: Acer truncatum
Source: MapMan bin assignment (PLAZA 5.0)

Genes assigned to this bin (1):
- Atru.chr5.2709

MapMan bin: Photosynthesis > photophosphorylation > photosystem II > assembly > chaperone-like assembly factor (SCO2/CYO1)
Identifier: 1.1.1.3.16
Parent bin: Photosynthesis > photophosphorylation > photosystem II > assembly
